A KEGG organism pathway
Organism: Bifidobacterium pseudocatenulatum (Prokaryotes > Bacteria > Actinomycetota > Bifidobacterium)
Projected from a reference pathway through KEGG orthologs, so not all of it need apply to this organism.

## Reactions
  L-Tyrosine <=> 3-(4-Hydroxyphenyl)pyruvate. L-Tyrosine + 2-Oxoglutarate <=> 3-(4-Hydroxyphenyl)pyruvate + L-Glutamate (R00734, EC 2.6.1.1, 2.6.1.9). Catalysed by aspartate aminotransferase: BBPC_0257; histidinol-phosphate aminotransferase: BBPC_1300; aspartate aminotransferase: BBPC_0206.
  Prephenate => 3-(4-Hydroxyphenyl)pyruvate. Prephenate + NAD+ <=> 3-(4-Hydroxyphenyl)pyruvate + CO2 + NADH + H+ (R01728, EC 1.3.1.12). Catalysed by prephenate dehydrogenase: BBPC_1235.

The pathway described above: Novobiocin biosynthesis - Bifidobacterium pseudocatenulatum
KEGG pathway bpsc00401
Class: Metabolism > Biosynthesis of other secondary metabolites
